Organism: Micromonas pusilla CCMP1545. Proteins placed by automatic annotation (unreviewed entries).

Sub-pathway: AMP from IMP
Step 1 of 2: adenylosuccinate synthase (EC 6.3.4.4). Genes: PURA (MICPUCDRAFT_47447, C1MTT0)
  IMP + L-aspartate + GTP = N(6)-(1,2-dicarboxyethyl)-AMP + GDP + phosphate + 2 H(+) [RHEA:15753]
Step 2 of 2: adenylosuccinate lyase (EC 4.3.2.2). Genes: MICPUCDRAFT_53554 (C1N748)
  (2S)-2-[5-amino-1-(5-phospho-beta-D-ribosyl)imidazole-4-carboxamido]succinate = 5-amino-1-(5-phospho-beta-D-ribosyl)imidazole-4-carboxamide + fumarate [RHEA:23920]
  N(6)-(1,2-dicarboxyethyl)-AMP = fumarate + AMP [RHEA:16853]

Pathway: AMP biosynthesis via de novo pathway (purine metabolism) in Micromonas pusilla CCMP1545.
